# Multi-process regulation > Programmed Cell Death (PCD) system > PCD suppressor (BI-1)

Organism: Brachypodium distachyon
Source: MapMan bin assignment (PLAZA 5.0)

Genes assigned to this bin (1):
- LOC100825944 (bax inhibitor 1)

Identifier: 27.2.3
Parent bin: Multi-process regulation > Programmed Cell Death (PCD) system
